Organism: Haematospirillum jordaniae. Proteins placed by automatic annotation (unreviewed entries).

Member: lipid IVA 3-deoxy-D-manno-octulosonic acid transferase (EC 2.4.99.12). Genes: AY555_01825 (A0A143DBK3)
  lipid IVA (E. coli) + CMP-3-deoxy-beta-D-manno-octulosonate = alpha-Kdo-(2->6)-lipid IVA (E. coli) + CMP + H(+) [RHEA:28066]

Pathway: LPS core biosynthesis (bacterial outer membrane biogenesis) in Haematospirillum jordaniae.
